Degradation of flavonoids - Paremcibacter congregatus
KEGG pathway ecog00946
Organism: Paremcibacter congregatus (Prokaryotes > Bacteria > Alphaproteobacteria > Paremcibacter)
Genes are placed on KEGG's reference pathway by orthology. The organism may not use every step.
Class: Metabolism > Biosynthesis of other secondary metabolites

Reactions
Daidzin => Daidzein. Daidzin + H2O <=> Daidzein + beta-D-Glucose (R13051, EC 3.2.1.21). Catalysed by beta-glucosidase: bglX (FIV45_03015), FIV45_11845; beta-glucosidase: FIV45_02990.
Genistin => Genistein. Genistin + H2O <=> Genistein + beta-D-Glucose (R13052, EC 3.2.1.21). Catalysed by beta-glucosidase: bglX, FIV45_11845; beta-glucosidase: FIV45_02990.
Isoquercitrin => Quercetin. Isoquercitrin + H2O <=> Quercetin + beta-D-Glucose (R13065, EC 3.2.1.21). Catalysed by beta-glucosidase: bglX, FIV45_11845; beta-glucosidase: FIV45_02990.
Naringenin 7-O-beta-D-glucoside => Naringenin. Naringenin 7-O-beta-D-glucoside + H2O <=> Naringenin + beta-D-Glucose (R13081, EC 3.2.1.21). Catalysed by beta-glucosidase: bglX, FIV45_11845; beta-glucosidase: FIV45_02990.
